A KEGG organism pathway
Organism: Xanthomonas albilineans (Prokaryotes > Bacteria > other Gammaproteobacteria > Xanthomonas)
The steps and any description are KEGG's general ones. This genome's genes are matched to them by orthology.

[Reaction sequence 1]
1) Phosphoenolpyruvate + D-Erythrose 4-phosphate => 2-Dehydro-3-deoxy-D-arabino-heptonate 7-phosphate. Phosphoenolpyruvate + D-Erythrose 4-phosphate + H2O <=> 2-Dehydro-3-deoxy-D-arabino-heptonate 7-phosphate + Orthophosphate (R01826, EC 2.5.1.54). Catalysed by 3-deoxy-7-phosphoheptulonate synthase: aroG (XALC_0321), XALC_0542.
2) 2-Dehydro-3-deoxy-D-arabino-heptonate 7-phosphate => 3-Dehydroquinate. 2-Dehydro-3-deoxy-D-arabino-heptonate 7-phosphate <=> 3-Dehydroquinate + Orthophosphate (R03083, EC 4.2.3.4). Catalysed by 3-dehydroquinate synthase: AroB (XALC_2166).
3) 3-Dehydroquinate <=> 3-Dehydroshikimate. 3-Dehydroquinate <=> 3-Dehydroshikimate + H2O (R03084, EC 4.2.1.10). Catalysed by 3-dehydroquinate dehydratase I: XALC_2964; 3-dehydroquinate dehydratase II: XALC_0314.
4) 3-Dehydroshikimate <=> Shikimate. Shikimate + NADP+ <=> 3-Dehydroshikimate + NADPH + H+ (R02413, EC 1.1.1.25). Catalysed by shikimate dehydrogenase: aroE (XALC_2993).
5) Shikimate => Shikimate 3-phosphate. ATP + Shikimate <=> ADP + Shikimate 3-phosphate (R02412, EC 2.7.1.71). Catalysed by shikimate kinase: AroK (XALC_2165).
6) Shikimate 3-phosphate <=> 5-O-(1-Carboxyvinyl)-3-phosphoshikimate. Phosphoenolpyruvate + Shikimate 3-phosphate <=> Orthophosphate + 5-O-(1-Carboxyvinyl)-3-phosphoshikimate (R03460, EC 2.5.1.19). Catalysed by 3-phosphoshikimate 1-carboxyvinyltransferase: aroA (XALC_1702).
7) 5-O-(1-Carboxyvinyl)-3-phosphoshikimate => Chorismate. 5-O-(1-Carboxyvinyl)-3-phosphoshikimate <=> Chorismate + Orthophosphate (R01714, EC 4.2.3.5). Catalysed by chorismate synthase: XALC_0979.

[Reaction sequence 2]
1) Chorismate => Anthranilate. Chorismate + Ammonia <=> Anthranilate + Pyruvate + H2O (R00985, EC 4.1.3.27). Catalysed by anthranilate synthase component I: trpE (XALC_0279); anthranilate synthase component II: pabA (XALC_0280). Alternatively: Chorismate + L-Glutamine <=> Anthranilate + Pyruvate + L-Glutamate (R00986, EC 4.1.3.27). Catalysed by anthranilate synthase component I: trpE; anthranilate synthase component II: pabA.
2) Anthranilate <=> N-(5-Phospho-D-ribosyl)anthranilate. N-(5-Phospho-D-ribosyl)anthranilate + Diphosphate <=> Anthranilate + 5-Phospho-alpha-D-ribose 1-diphosphate (R01073, EC 2.4.2.18). Catalysed by anthranilate phosphoribosyltransferase: trpD (XALC_0282).
3) N-(5-Phospho-D-ribosyl)anthranilate <=> 1-(2-Carboxyphenylamino)-1-deoxy-D-ribulose 5-phosphate (R03509, EC 5.3.1.24). Catalysed by phosphoribosylanthranilate isomerase: trpF (XALC_0984).
4) 1-(2-Carboxyphenylamino)-1-deoxy-D-ribulose 5-phosphate <=> Indoleglycerol phosphate. 1-(2-Carboxyphenylamino)-1-deoxy-D-ribulose 5-phosphate <=> Indoleglycerol phosphate + CO2 + H2O (R03508, EC 4.1.1.48). Catalysed by indole-3-glycerol phosphate synthase: trpC (XALC_0283).
5) Indoleglycerol phosphate <=> L-Tryptophan. L-Serine + Indoleglycerol phosphate <=> L-Tryptophan + D-Glyceraldehyde 3-phosphate + H2O (R02722, EC 4.2.1.20). Catalysed by tryptophan synthase alpha chain: trpA (XALC_0987); tryptophan synthase beta chain: trpB (XALC_0986).

[Reaction sequence 3]
1) Chorismate <=> Prephenate (R01715, EC 5.4.99.5). Catalysed by chorismate mutase: XALC_2904; chorismate mutase / prephenate dehydratase: pheA (XALC_1703).
2) Prephenate => Phenylpyruvate. Prephenate <=> Phenylpyruvate + H2O + CO2 (R01373, EC 4.2.1.51, 4.2.1.91). Catalysed by cyclohexadienyl dehydratase: pheC (XALC_2973); chorismate mutase / prephenate dehydratase: pheA.
3) Phenylpyruvate <=> L-Phenylalanine. L-Phenylalanine + 2-Oxoglutarate <=> Phenylpyruvate + L-Glutamate (R00694, EC 2.6.1.57, 2.6.1.9). Catalysed by histidinol-phosphate aminotransferase: XALC_1730, hisC (XALC_1255); aromatic-amino-acid transaminase: tyrB (XALC_0018).

[Reaction sequence 4]
1) Chorismate <=> Prephenate. Reaction R01715 (XALC_2904, pheA), as in step 1 of reaction sequence 3.
2) Prephenate <=> 3-(4-Hydroxyphenyl)pyruvate. Prephenate + NAD+ <=> 3-(4-Hydroxyphenyl)pyruvate + CO2 + NADH + H+ (R01728, EC 1.3.1.12). Catalysed by prephenate dehydrogenase: XALC_1675.
3) 3-(4-Hydroxyphenyl)pyruvate <=> L-Tyrosine. L-Tyrosine + 2-Oxoglutarate <=> 3-(4-Hydroxyphenyl)pyruvate + L-Glutamate (R00734, EC 2.6.1.57, 2.6.1.9). Catalysed by histidinol-phosphate aminotransferase: XALC_1730, hisC; aromatic-amino-acid transaminase: tyrB.

[Further reactions]
Prephenate => L-Arogenate. Oxaloacetate + L-Arogenate <=> L-Aspartate + Prephenate (R01731, EC 2.6.1.57). Catalysed by aromatic-amino-acid transaminase: tyrB.
L-Arogenate => L-Phenylalanine. L-Arogenate <=> L-Phenylalanine + H2O + CO2 (R00691, EC 4.2.1.51, 4.2.1.91). Catalysed by cyclohexadienyl dehydratase: pheC; chorismate mutase / prephenate dehydratase: pheA.
Chorismate => 3-Hydroxybenzoate. Chorismate <=> 3-Hydroxybenzoate + Pyruvate (R10597, EC 4.1.3.45). Catalysed by chorismate lyase / 3-hydroxybenzoate synthase: XALC_0126.
Indoleglycerol phosphate <=> Indole. Indoleglycerol phosphate <=> Indole + D-Glyceraldehyde 3-phosphate (R02340, EC 4.2.1.20). Catalysed by tryptophan synthase alpha chain: trpA; tryptophan synthase beta chain: trpB.
Indole => L-Tryptophan. L-Serine + Indole <=> L-Tryptophan + H2O (R00674, EC 4.2.1.20). Catalysed by tryptophan synthase alpha chain: trpA; tryptophan synthase beta chain: trpB.
L-Phenylalanine => L-Tyrosine. Tetrahydrobiopterin + L-Phenylalanine + Oxygen <=> Dihydrobiopterin + L-Tyrosine + H2O (R01795, EC 1.14.16.1). Catalysed by phenylalanine-4-hydroxylase: phhA (XALC_0054).

This pathway is Phenylalanine, tyrosine and tryptophan biosynthesis - Xanthomonas albilineans.
KEGG pathway xal00400
Class: Metabolism > Amino acid metabolism

[Modules complete in this genome]
Shikimate pathway, phosphoenolpyruvate + erythrose-4P => chorismate (M00022)
Tryptophan biosynthesis, chorismate => tryptophan (M00023)
Phenylalanine biosynthesis, chorismate => phenylpyruvate => phenylalanine (M00024)
Tyrosine biosynthesis, chorismate => HPP => tyrosine (M00025)
